Apoptosis - fly - Cotesia glomerata
KEGG pathway cglo04214
Organism: Cotesia glomerata (Eukaryotes > Animals > Insects > Hymenoptera)
Derived from the reference map by orthology, which does not show that the pathway is active here.
Only part of this genome's gene assignments is listed here.
Class: Cellular Processes > Cell growth and death

Interactions and regulation (reference wiring, genes placed by orthology):
- Key: -> activation, -| inhibition, => induced expression, =| repressed expression, --- binding, -+- dissociation, ..> indirect effect, -/- lost interaction, ... state change.
- Ecr => Dronc; Eip74EF; br; Eip93F
- Eip93F => 123275535 [APAF1]; Dronc; 123262229 [CASP7]/123270872 [CASP7]
- br => Dronc; 123262229 [CASP7]/123270872 [CASP7]
- Eip74EF => 123262229 [CASP7]/123270872 [CASP7]
- 123275535 [APAF1] -> Dronc
- Dronc -> 123262229 [CASP7]/123270872 [CASP7]
- 123262229 [CASP7]/123270872 [CASP7] -| bic; 123260217 [LMNB]; eIF5
- Dredd -> 123262229 [CASP7]/123270872 [CASP7]
- Egfr -> Ras85D
- Ras85D -> Raf
- Raf -> rl
- Traf4 -> Ask1
- Ask1 -> bsk (indirect effect)
- bsk -> Jra; kay (phosphorylation)
- kay => 123267105 [DUSP10]
- 123267105 [DUSP10] -| bsk
- Jra => 123267105 [DUSP10]
- egr -> wgn
- 123269154 [MAP3K7] -> 123272484 [MAP2K7] (phosphorylation)
- 123272484 [MAP2K7] -> bsk (phosphorylation)

Genes:
- bic (123275109): nascent polypeptide-associated complex subunit beta [K01527]
- 123275535: apoptotic protease-activating factor [K02084]
- br (123264978): broad-complex core protein [K02174]
- eIF5 (123262604): translation initiation factor 5 [K03262]
- 123265940: peroxiredoxin 2/4 [K03386; EC 1.11.1.24]
- Egfr (123259894): epidermal growth factor receptor [K04361; EC 2.7.10.1]
- Raf (123271344): B-Raf proto-oncogene serine/threonine-protein kinase [K04365; EC 2.7.11.1]
- rl (123265643): mitogen-activated protein kinase 1 [K04371; EC 2.7.11.24]
- crc (123274647): cyclic AMP-dependent transcription factor ATF-4 [K04374]
- 123262229: caspase-1-like [K04397; EC 3.4.22.60]
- 123270872: caspase-1-like [K04397; EC 3.4.22.60]
- Dredd (123267651): caspase 8 [K04398; EC 3.4.22.61]
- Tab2 (123268359): TAK1-binding protein 2 [K04404]
- hpo (123274260): serine/threonine kinase 3 [K04412]
- Ask1 (123264782): mitogen-activated protein kinase kinase kinase 5 [K04426; EC 2.7.11.25]
- 123269154: mitogen-activated protein kinase kinase kinase 7 [K04427; EC 2.7.11.25]
- 123272484: mitogen-activated protein kinase kinase 7 [K04431; EC 2.7.12.2]
- bsk (123272985): mitogen-activated protein kinase 8/9/10 (c-Jun N-terminal kinase) [K04440; EC 2.7.11.24]
- Jra (123263167): transcription factor AP-1 [K04448]
- AIF (123262857): apoptosis-inducing factor 1 [K04727; EC 1.-.-.-]
- tefu (123264779): serine-protein kinase ATM [K04728; EC 2.7.11.1]
- Tspo (123265725): translocator protein [K05770]
- Marf (123274289): mitofusin 2 [K06030; EC 3.6.5.-]
- 123269127: serine/threonine-protein kinase ATR [K06640; EC 2.7.11.1]
- 123260217: lamin B [K07611]
- Ras85D (123268736): GTPase KRas [K07827]
- Miro (123273163): mitochondrial Rho GTPase 1 [K07870; EC 3.6.5.-]
- HtrA2 (123274441): HtrA serine peptidase 2 [K08669; EC 3.4.21.108]
- CytC (123272614): cytochrome c [K08738]
- wts (123273659): serine/threonine-protein kinase LATS1/2 [K08791; EC 2.7.11.1]
- kay (123267689): fos-like antigen, invertebrate [K09031]
- Eip74EF (123273146): E74-like factor 1/2/4 [K09428]
- Traf4 (123264632): TNF receptor-associated factor 4 [K09848]
- Bruce (123273706): baculoviral IAP repeat-containing protein 6 (apollon) [K10586; EC 2.3.2.23]
- Ecr (123270306): ecdysone receptor [K14034]
- egr (123267653): eiger [K16678]
- wgn (123270353): wengen [K16679]
- 123274245: scaffold protein salvador [K16686]
- Drp1 (123258818): dynamin 1-like protein [K17065; EC 3.6.5.5]
- Dronc (123270295): caspase Dronc [K20009; EC 3.4.22.-]
- Eip93F (123271993): ecdysone-induced protein 93F, isoform B [K20015]
- 123267105: dual specificity protein phosphatase 10 [K20216; EC 3.1.3.16, 3.1.3.48]
